One subsystem of AGORA2 Enterococcus faecalis ERR2221314, a genome-scale metabolic model of Enterococcus faecalis ERR2221314, version 2.01: 11 reactions and 13 genes.

reaction | equation | compartment | EC | gene rule | PMID
adenylsuccinate lyase | N6-(1,2-Dicarboxyethyl)-AMP <-> AMP + Fumarate | cytosol | 4.3.2.2 | ERR2221314.contigs.RAST.CDS.1890 | -
adenylosuccinate lyase | (S)-2-[5-Amino-1-(5-phospho-D-ribosyl)imidazole-4-carboxamido]succinate <-> 5-Amino-1-(5-Phospho-D-ribosyl)imidazole-4-carboxamide + Fumarate | cytosol | 4.3.2.2 | ERR2221314.contigs.RAST.CDS.1890 | -
Phosphoribosylaminoimidazolecarboxamide Formyltransferase | 10-Formyltetrahydrofolate + 5-Amino-1-(5-Phospho-D-ribosyl)imidazole-4-carboxamide <-> 5-Formamido-1-(5-phospho-D-ribosyl)imidazole-4-carboxamide + 5,6,7,8-Tetrahydrofolate | cytosol | 2.1.2.3 | ERR2221314.contigs.RAST.CDS.848 and ERR2221314.contigs.RAST.CDS.848 | -
IMP Cyclohydrolase | H2O + IMP <-> 5-Formamido-1-(5-phospho-D-ribosyl)imidazole-4-carboxamide | cytosol | 2.1.2.3, 3.5.4.10 | ERR2221314.contigs.RAST.CDS.848 and ERR2221314.contigs.RAST.CDS.848 | -
Glutamine Phosphoribosyldiphosphate Amidotransferase | L-glutamine + H2O + 5-Phospho-alpha-D-ribose 1-diphosphate -> L-glutamate + Diphosphate + 5-Phospho-beta-D-ribosylamine | cytosol | 2.4.2.14 | ERR2221314.contigs.RAST.CDS.845 | -
phosphoribosylglycinamide synthetase | ATP + Glycine + 5-Phospho-beta-D-ribosylamine -> ADP + N1-(5-Phospho-D-ribosyl)glycinamide + H+ + phosphate | cytosol | 6.3.4.13 | ERR2221314.contigs.RAST.CDS.849 | -
phosphoribosylglycinamide formyltransferase, irreversible | 10-Formyltetrahydrofolate + N1-(5-Phospho-D-ribosyl)glycinamide -> N2-Formyl-N1-(5-phospho-D-ribosyl)glycinamide + H+ + 5,6,7,8-Tetrahydrofolate | cytosol | 2.1.2.2 | ERR2221314.contigs.RAST.CDS.847 | -
Phosphoribosylformylglycinamidine Synthase | ATP + N2-Formyl-N1-(5-phospho-D-ribosyl)glycinamide + L-glutamine + H2O -> ADP + 2-(Formamido)-N1-(5-phospho-D-ribosyl)acetamidine + L-glutamate + H+ + phosphate | cytosol | 6.3.5.3 | ERR2221314.contigs.RAST.CDS.843 and ERR2221314.contigs.RAST.CDS.844 and ERR2221314.contigs.RAST.CDS.842 | -
phosphoribosylaminoimidazole synthase | ATP + 2-(Formamido)-N1-(5-phospho-D-ribosyl)acetamidine -> ADP + 5-amino-1-(5-phospho-D-ribosyl)imidazole + 2 H+ + phosphate | cytosol | 6.3.3.1 | ERR2221314.contigs.RAST.CDS.846 | -
Phosphoribosylaminoimidazole carboxylase | 5-amino-1-(5-phospho-D-ribosyl)imidazole + ATP + Bicarbonate -> 5-amino-1-(5-phospho-D-ribosyl)imidazole-4-carboxylate + ADP + H+ + phosphate | cytosol | 4.1.1.21 | (ERR2221314.contigs.RAST.CDS.840 or ERR2221314.contigs.RAST.CDS.1891) and ERR2221314.contigs.RAST.CDS.839 | -
phosphoribosylaminoimidazolesuccinocarboxamide synthase | 5-amino-1-(5-phospho-D-ribosyl)imidazole-4-carboxylate + L-aspartate + ATP -> (S)-2-[5-Amino-1-(5-phospho-D-ribosyl)imidazole-4-carboxamido]succinate + ADP + H+ + phosphate | cytosol | 6.3.2.6 | ERR2221314.contigs.RAST.CDS.841 | -

Genes: ERR2221314.contigs.RAST.CDS.1890, ERR2221314.contigs.RAST.CDS.848, ERR2221314.contigs.RAST.CDS.840, ERR2221314.contigs.RAST.CDS.1891, ERR2221314.contigs.RAST.CDS.839, ERR2221314.contigs.RAST.CDS.847, ERR2221314.contigs.RAST.CDS.845, ERR2221314.contigs.RAST.CDS.849, ERR2221314.contigs.RAST.CDS.846, ERR2221314.contigs.RAST.CDS.841, ERR2221314.contigs.RAST.CDS.843, ERR2221314.contigs.RAST.CDS.844, ERR2221314.contigs.RAST.CDS.842

Subsystem: Purine synthesis